Pathway: Homologous recombination - Mesorhizobium huakuii
KEGG pathway mhua03440
Organism: Mesorhizobium huakuii (Prokaryotes > Bacteria > Alphaproteobacteria > Mesorhizobium)
Derived from the reference map by orthology, which does not show that the pathway is active here.
Class: Genetic Information Processing > Replication and repair

Genes:
* recJ (MCHK_2661): single-stranded-DNA-specific exonuclease RecJ [K07462; EC 3.1.-.-]
* MCHK_2436: single-stranded DNA-binding protein [K03111]
* recF (MCHK_6559): DNA replication/repair protein RecF [K03629]
* recO (MCHK_1210): DNA repair protein RecO [K03584]
* recR (MCHK_6508): recombination protein RecR [K06187]
* recA (MCHK_1847): recombinase RecA [K03553]
* polA (MCHK_08915): DNA polymerase I [K02335; EC 2.7.7.7]
* ruvA (MCHK_5235): Holliday junction branch migration protein RuvA [K03550]
* ruvB (MCHK_5234): Holliday junction branch migration DNA helicase RuvB [K03551; EC 5.6.2.4]
* ruvC (MCHK_5238): crossover junction endodeoxyribonuclease RuvC [K01159; EC 3.1.21.10]
* recG (MCHK_2512): ATP-dependent DNA helicase RecG [K03655; EC 5.6.2.4]
* MCHK_4131: hypothetical protein [K03655; EC 5.6.2.4]
* dnaE (MCHK_2545): DNA polymerase III subunit alpha [K02337; EC 2.7.7.7]
* MCHK_6560: DNA polymerase III subunit beta [K02338; EC 2.7.7.7]
* MCHK_6504: DNA polymerase III subunit gamma/tau [K02343; EC 2.7.7.7]
* MCHK_5645: DNA polymerase III subunit delta [K02340; EC 2.7.7.7]
* MCHK_2202: DNA polymerase III subunit delta' [K02341; EC 2.7.7.7]
* dnaQ (MCHK_5660): DNA polymerase III subunit epsilon [K02342; EC 2.7.7.7]
* MCHK_1297: DNA polymerase III subunit chi [K02339; EC 2.7.7.7]
* MCHK_5338: primosomal protein N' [K04066; EC 5.6.2.4]
